A KEGG organism pathway
Organism: Aureococcus anophagefferens (Eukaryotes > Protists > Stramenopiles > Pelagophytes)
The steps and any description are KEGG's general ones. This genome's genes are matched to them by orthology.

Reaction sequence 1 (genes listed for only part of it):
1. L-Leucine <=> 4-Methyl-2-oxopentanoate. L-Leucine + 2-Oxoglutarate <=> 4-Methyl-2-oxopentanoate + L-Glutamate (R01090, EC 2.6.1.42). Catalysed by branched-chain amino acid aminotransferase: AURANDRAFT_27800, AURANDRAFT_31991, AURANDRAFT_58676.
2. 4-Methyl-2-oxopentanoate + Enzyme N6-(lipoyl)lysine => [Dihydrolipoyllysine-residue (2-methylpropanoyl)transferase] S-(3-methylbutanoyl)dihydrolipoyllysine. 4-Methyl-2-oxopentanoate + Thiamin diphosphate <=> 3-Methyl-1-hydroxybutyl-ThPP + CO2 (R07601, EC 1.2.4.4). Catalysed by 2-oxoisovalerate dehydrogenase E1 component subunit alpha: AURANDRAFT_32248; 2-oxoisovalerate dehydrogenase E1 component subunit beta: AURANDRAFT_26334. Then: 3-Methyl-1-hydroxybutyl-ThPP + Enzyme N6-(lipoyl)lysine <=> [Dihydrolipoyllysine-residue (2-methylpropanoyl)transferase] S-(3-methylbutanoyl)dihydrolipoyllysine + Thiamin diphosphate (R07602, EC 1.2.4.4). Catalysed by 2-oxoisovalerate dehydrogenase E1 component subunit alpha: AURANDRAFT_32248; 2-oxoisovalerate dehydrogenase E1 component subunit beta: AURANDRAFT_26334.
3. [Dihydrolipoyllysine-residue (2-methylpropanoyl)transferase] S-(3-methylbutanoyl)dihydrolipoyllysine => 3-Methylbutanoyl-CoA + Enzyme N6-(dihydrolipoyl)lysine. 3-Methylbutanoyl-CoA + Enzyme N6-(dihydrolipoyl)lysine <=> CoA + [Dihydrolipoyllysine-residue (2-methylpropanoyl)transferase] S-(3-methylbutanoyl)dihydrolipoyllysine (R04097, EC 2.3.1.168). Catalysed by 2-oxoisovalerate dehydrogenase E2 component (dihydrolipoyl transacylase): AURANDRAFT_35188.
4. Enzyme N6-(dihydrolipoyl)lysine => Enzyme N6-(lipoyl)lysine. Enzyme N6-(dihydrolipoyl)lysine + NAD+ <=> Enzyme N6-(lipoyl)lysine + NADH + H+ (R07618, EC 1.8.1.4). Catalysed by dihydrolipoyl dehydrogenase: DLD1 (AURANDRAFT_25795), AURANDRAFT_26536.
5. From the product of step 3: 3-Methylbutanoyl-CoA => 3-Methylcrotonyl-CoA. 3-Methylbutanoyl-CoA + FAD <=> 3-Methylcrotonyl-CoA + FADH2 (R04095, EC 1.3.8.4, 1.3.8.7). Catalysed by acyl-CoA dehydrogenase: AURANDRAFT_29630; isovaleryl-CoA dehydrogenase: AURANDRAFT_58729, AURANDRAFT_60346.
6. 3-Methylcrotonyl-CoA => 3-Methylglutaconyl-CoA. Reaction R04138. No gene is listed for this step.
7. 3-Methylglutaconyl-CoA <=> (S)-3-Hydroxy-3-methylglutaryl-CoA. Reaction R02085. No gene is listed for this step.
8. (S)-3-Hydroxy-3-methylglutaryl-CoA => Acetoacetate. Reaction R01360. No gene is listed for this step.

Reaction sequence 2 (genes listed for only part of it):
1. Propanoyl-CoA => (S)-Methylmalonyl-CoA. Reaction R01859. No gene is listed for this step.
2. (S)-Methylmalonyl-CoA <=> (R)-Methylmalonyl-CoA. (R)-Methylmalonyl-CoA <=> (S)-Methylmalonyl-CoA (R02765, EC 5.1.99.1). Catalysed by methylmalonyl-CoA/ethylmalonyl-CoA epimerase: AURANDRAFT_21315.
3. (R)-Methylmalonyl-CoA <=> Succinyl-CoA (R00833, EC 5.4.99.2). Catalysed by methylmalonyl-CoA mutase: MCM1 (AURANDRAFT_26280).

Further reactions:
- 3-Methyl-2-oxobutanoic acid + Thiamin diphosphate => 2-Methyl-1-hydroxypropyl-ThPP. 3-Methyl-2-oxobutanoic acid + Thiamin diphosphate <=> 2-Methyl-1-hydroxypropyl-ThPP + CO2 (R07599, EC 1.2.4.4). Catalysed by 2-oxoisovalerate dehydrogenase E1 component subunit alpha: AURANDRAFT_32248; 2-oxoisovalerate dehydrogenase E1 component subunit beta: AURANDRAFT_26334.
- 2-Methyl-1-hydroxypropyl-ThPP + Enzyme N6-(lipoyl)lysine <=> [Dihydrolipoyllysine-residue (2-methylpropanoyl)transferase] S-(2-methylpropanoyl)dihydrolipoyllysine + Thiamin diphosphate (R07600, EC 1.2.4.4). Catalysed by 2-oxoisovalerate dehydrogenase E1 component subunit alpha: AURANDRAFT_32248; 2-oxoisovalerate dehydrogenase E1 component subunit beta: AURANDRAFT_26334.
- (S)-3-Methyl-2-oxopentanoic acid + Thiamin diphosphate => 2-Methyl-1-hydroxybutyl-ThPP. (S)-3-Methyl-2-oxopentanoic acid + Thiamin diphosphate <=> 2-Methyl-1-hydroxybutyl-ThPP + CO2 (R07603, EC 1.2.4.4). Catalysed by 2-oxoisovalerate dehydrogenase E1 component subunit alpha: AURANDRAFT_32248; 2-oxoisovalerate dehydrogenase E1 component subunit beta: AURANDRAFT_26334.
- Enzyme N6-(lipoyl)lysine + 2-Methyl-1-hydroxybutyl-ThPP => [Dihydrolipoyllysine-residue (2-methylpropanoyl)transferase] S-(2-methylbutanoyl)dihydrolipoyllysine + Thiamin diphosphate. 2-Methyl-1-hydroxybutyl-ThPP + Enzyme N6-(lipoyl)lysine <=> [Dihydrolipoyllysine-residue (2-methylpropanoyl)transferase] S-(2-methylbutanoyl)dihydrolipoyllysine + Thiamin diphosphate (R07604, EC 1.2.4.4). Catalysed by 2-oxoisovalerate dehydrogenase E1 component subunit alpha: AURANDRAFT_32248; 2-oxoisovalerate dehydrogenase E1 component subunit beta: AURANDRAFT_26334.
- [Dihydrolipoyllysine-residue (2-methylpropanoyl)transferase] S-(2-methylbutanoyl)dihydrolipoyllysine => (S)-2-Methylbutanoyl-CoA + Enzyme N6-(dihydrolipoyl)lysine. (S)-2-Methylbutanoyl-CoA + Enzyme N6-(dihydrolipoyl)lysine <=> CoA + [Dihydrolipoyllysine-residue (2-methylpropanoyl)transferase] S-(2-methylbutanoyl)dihydrolipoyllysine (R03174, EC 2.3.1.168). Catalysed by 2-oxoisovalerate dehydrogenase E2 component (dihydrolipoyl transacylase): AURANDRAFT_35188.
- (S)-2-Methylbutanoyl-CoA => 2-Methylbut-2-enoyl-CoA. (S)-2-Methylbutanoyl-CoA + Acceptor <=> 2-Methylbut-2-enoyl-CoA + Reduced acceptor (R03172, EC 1.3.8.1, 1.3.8.5, 1.3.8.7). Catalysed by butyryl-CoA dehydrogenase: AURANDRAFT_60198; acyl-CoA dehydrogenase: AURANDRAFT_29630; short-chain 2-methylacyl-CoA dehydrogenase: AURANDRAFT_58548.
- 2-Methylbut-2-enoyl-CoA => (2S,3S)-3-Hydroxy-2-methylbutanoyl-CoA. (2S,3S)-3-Hydroxy-2-methylbutanoyl-CoA <=> 2-Methylbut-2-enoyl-CoA + H2O (R04204, EC 4.2.1.17). Catalysed by enoyl-CoA hydratase / long-chain 3-hydroxyacyl-CoA dehydrogenase: AURANDRAFT_69589.
- (2S,3S)-3-Hydroxy-2-methylbutanoyl-CoA <=> 2-Methylacetoacetyl-CoA. (2S,3S)-3-Hydroxy-2-methylbutanoyl-CoA + NAD+ <=> 2-Methylacetoacetyl-CoA + NADH + H+ (R04203, EC 1.1.1.35). Catalysed by 3-hydroxyacyl-CoA dehydrogenase: AURANDRAFT_60274, AURANDRAFT_60388.
- 2-Methylacetoacetyl-CoA => Propanoyl-CoA + Acetyl-CoA. Propanoyl-CoA + Acetyl-CoA <=> CoA + 2-Methylacetoacetyl-CoA (R00927, EC 2.3.1.16). Catalysed by acetyl-CoA acyltransferase: AAT1 (AURANDRAFT_23137); acetyl-CoA acyltransferase: AAT (AURANDRAFT_37445).
- Acetyl-CoA <=> Acetoacetyl-CoA. 2 Acetyl-CoA <=> CoA + Acetoacetyl-CoA (R00238, EC 2.3.1.16). Catalysed by acetyl-CoA acyltransferase: AAT1; acetyl-CoA acyltransferase: AAT.
- Acetyl-CoA + Acetoacetyl-CoA => (S)-3-Hydroxy-3-methylglutaryl-CoA. (S)-3-Hydroxy-3-methylglutaryl-CoA + CoA <=> Acetyl-CoA + H2O + Acetoacetyl-CoA (R01978, EC 2.3.3.10). Catalysed by hydroxymethylglutaryl-CoA synthase: AURANDRAFT_19038, AURANDRAFT_27315, AURANDRAFT_35279.
- [Dihydrolipoyllysine-residue (2-methylpropanoyl)transferase] S-(2-methylpropanoyl)dihydrolipoyllysine => 2-Methylpropanoyl-CoA + Enzyme N6-(dihydrolipoyl)lysine. 2-Methylpropanoyl-CoA + Enzyme N6-(dihydrolipoyl)lysine <=> CoA + [Dihydrolipoyllysine-residue (2-methylpropanoyl)transferase] S-(2-methylpropanoyl)dihydrolipoyllysine (R02662, EC 2.3.1.168). Catalysed by 2-oxoisovalerate dehydrogenase E2 component (dihydrolipoyl transacylase): AURANDRAFT_35188.
- 2-Methylpropanoyl-CoA => 2-Methylprop-2-enoyl-CoA. 2-Methylpropanoyl-CoA + Acceptor <=> 2-Methylprop-2-enoyl-CoA + Reduced acceptor (R02661, EC 1.3.8.1, 1.3.8.5, 1.3.8.7). Catalysed by butyryl-CoA dehydrogenase: AURANDRAFT_60198; acyl-CoA dehydrogenase: AURANDRAFT_29630; short-chain 2-methylacyl-CoA dehydrogenase: AURANDRAFT_58548.
- 2-Methylprop-2-enoyl-CoA => (S)-3-Hydroxyisobutyryl-CoA. 2-Methylprop-2-enoyl-CoA + H2O <=> (S)-3-Hydroxyisobutyryl-CoA (R04224, EC 4.2.1.17). Catalysed by enoyl-CoA hydratase / long-chain 3-hydroxyacyl-CoA dehydrogenase: AURANDRAFT_69589.
- (S)-3-Hydroxyisobutyrate <=> (S)-Methylmalonate semialdehyde. (S)-3-Hydroxyisobutyrate + NAD+ <=> (S)-Methylmalonate semialdehyde + NADH + H+ (R05066, EC 1.1.1.31). Catalysed by 3-hydroxyisobutyrate dehydrogenase: AURANDRAFT_26953.
- (S)-Methylmalonate semialdehyde => Methylmalonate. (S)-Methylmalonate semialdehyde + NAD+ + H2O <=> Methylmalonate + NADH + H+ (R03869, EC 1.2.1.3). Catalysed by aldehyde dehydrogenase (NAD+): ALD5 (AURANDRAFT_59565).
- 3-Methylcrotonyl-CoA <=> 3-Hydroxyisovaleryl-CoA. 3-Hydroxyisovaleryl-CoA <=> 3-Methylcrotonyl-CoA + H2O (R04137, EC 4.2.1.17). Catalysed by enoyl-CoA hydratase / long-chain 3-hydroxyacyl-CoA dehydrogenase: AURANDRAFT_69589.
- L-Valine <=> 3-Methyl-2-oxobutanoic acid. L-Valine + 2-Oxoglutarate <=> 3-Methyl-2-oxobutanoic acid + L-Glutamate (R01214, EC 2.6.1.42). Catalysed by branched-chain amino acid aminotransferase: AURANDRAFT_27800, AURANDRAFT_31991, AURANDRAFT_58676.
- 2-Methyl-3-oxopropanoate => Propanoyl-CoA. 2-Methyl-3-oxopropanoate + CoA + NAD+ <=> Propanoyl-CoA + CO2 + NADH + H+ (R00922, EC 1.2.1.27). Catalysed by malonate-semialdehyde dehydrogenase (acetylating) / methylmalonate-semialdehyde dehydrogenase: AURANDRAFT_26083.
- L-Isoleucine <=> (S)-3-Methyl-2-oxopentanoic acid. L-Isoleucine + 2-Oxoglutarate <=> (S)-3-Methyl-2-oxopentanoic acid + L-Glutamate (R02199, EC 2.6.1.42). Catalysed by branched-chain amino acid aminotransferase: AURANDRAFT_27800, AURANDRAFT_31991, AURANDRAFT_58676.

Name of this pathway: Valine, leucine and isoleucine degradation - Aureococcus anophagefferens
KEGG pathway aaf00280
Class: Metabolism > Amino acid metabolism
